One subsystem of AGORA2 Staphylococcus lugdunensis ACS 027 V Sch2, a genome-scale metabolic model of Staphylococcus lugdunensis ACS 027 V Sch2, version 2.01: 4 reactions and 8 genes.

reaction | equation | compartment | EC | gene rule | PMID
Cystathionine Gamma-Lyase | H2O + selenomethionine <-> 2-Oxobutanoate + Methaneselenol + Ammonium | cytosol | 4.4.1.1 | 883164.3.2026.peg | -
Se-Adenosylselenohomocysteine Hydrolase | H2O + Se-Adenosylselenohomocysteine -> Adenosine + Selenohomocysteine | cytosol | 3.3.1.1 | AL499_RS11640 | -
Selanocystathionine Beta-Synthase | Selenohomocysteine + L-serine -> H2O + Selenocystathionine | cytosol | 4.2.1.22 | HMPREF9308_RS10250 | -
selenocysteine synthase | Selenophosphate + L-Seryl-tRNA(Sec) -> H+ + phosphate + L-Selenocysteinyl-tRNA(Sec) | cytosol | 2.9.1.1 | WP_002479262.1 or WP_002478668.1 or AL499_RS04515 or WP_002478633.1 or HMPREF9308_RS10720 | -

Subsystem: Selenoamino acid metabolism